Regulon: Tp4g25130 targets
Species: Thellungiella parvula
Database: PlantRegMap
Method: promoter scan with the factor's binding motif, no further support

Genes with the motif in their promoter (225):
Tp1g37550, Tp6g25750, Tp7g11830, Tp6g22340, Tp2g16080, Tp1g20810, Tp5g26660, Tp1g35300, Tp7g28790, Tp6g33350, Tp5g31240, Tp1g02560, Tp1g14240, Tp1g27580, Tp2g18180, Tp1g34120, Tp2g23970, Tp5g25530, Tp4g24590, Tp2g30650, Tp5g05970, Tp5g33010, Tp2g17910, Tp5g28150, Tp7g12490,
Tp7g32660, Tp2g21070, Tp3g07740, Tp7g36200, Tp7g13050, Tp1g19160, Tp5g22410, Tp1g28750, Tp7g36210, Tp5g16860, Tp3g02340, Tp5g18690, Tp6g00810, Tp4g12950, Tp1g28610, Tp6g40770, Tp6g31560, Tp5g06020, Tp4g03100, Tp3g33080, Tp6g27330, Tp7g10330, Tp3g23360, Tp6g10790, Tp1g19000,
Tp1g01500, Tp2g16220, Tp5g00020, Tp7g10120, Tp1g26280, Tp2g03200, Tp1g08210, Tp6g38580, Tp6g12370, Tp1g00790, Tp3g08660, Tp1g38520, Tp2g04680, Tp1g16240, Tp6g31500, Tp6g24230, Tp2g21060, Tp1g38820, Tp5g26490, Tp1g16400, Tp6g40660, Tp2g04780, Tp6g17990, Tp7g31960, Tp6g04310,
Tp5g29520, Tp5g31250, Tp7g31160, Tp3g05290, Tp7g17900, Tp1g10480, Tp6g05870, Tp2g21890, Tp1g10860, Tp4g20920, Tp5g32840, Tp1g23510, Tp5g12900, Tp3g07900, Tp4g03670, Tp2g30660, Tp5g04320, Tp1g20070, Tp1g26550, Tp3g00410, Tp6g02860, Tp2g21540, Tp6g23520, Tp4g19570, Tp5g05690,
Tp7g23040, Tp7g33930, Tp2g06540, Tp3g04860, Tp7g05910, Tp2g21880, Tp6g24040, Tp4g28230, Tp1g14090, Tp7g22210, Tp1g19300, Tp6g30850, Tp1g16870, Tp5g14040, Tp5g29390, Tp2g06370, Tp3g03250, Tp7g31270, Tp3g33770, Tp7g24180, Tp1g20290, Tp1g10490, Tp3g31350, Tp5g33640, Tp7g13140,
Tp7g19640, Tp6g00780, Tp3g13120, Tp2g10970, Tp3g01010, Tp2g16090, Tp3g30620, Tp4g24900, Tp6g17980, Tp6g33500, Tp5g14500, Tp4g06310, Tp5g19750, Tp6g35310, Tp6g24220, Tp1g02770, Tp1g35380, Tp7g35680, Tp4g18200, Tp1g15570, Tp2g15610, Tp2g23260, Tp5g06490, Tp1g19530, Tp5g26480,
Tp1g24260, Tp2g15270, Tp5g02920, Tp4g08530, Tp1g04270, Tp6g21320, Tp4g01640, Tp5g04410, Tp5g02130, Tp5g04150, Tp1g10970, Tp6g25590, Tp7g20980, Tp3g07690, Tp1g16590, Tp7g18520, Tp2g14060, Tp2g20050, Tp7g19630, Tp3g02350, Tp5g25880, Tp3g10390, Tp6g35690, Tp1g40360, Tp7g31410,
Tp5g32260, Tp5g32820, Tp4g27070, Tp2g24590, Tp7g33940, Tp2g29950, Tp4g25540, Tp1g37570, Tp3g19360, Tp3g12730, Tp6g38220, Tp6g34750, Tp2g21280, Tp5g09300, Tp6g34170, Tp2g04710, Tp5g29890, Tp5g27110, Tp3g15220, Tp1g18500, Tp7g31280, Tp2g06360, Tp6g34550, Tp7g10960, Tp7g26450,
Tp1g07780, Tp1g16960, Tp1g30670, Tp1g36520, Tp5g14490, Tp7g23630, Tp1g00030, Tp2g09770, Tp7g11400, Tp1g22620, Tp1g41240, Tp6g34760, Tp1g12670, Tp4g24890, Tp7g01810, Tp2g19560, Tp4g01710, Tp6g01470, Tp1g39070, Tp6g19730, Tp1g24230, Tp4g03970, Tp1g10270, Tp3g11680, Tp3g11290
